Lipoprotein biosynthesis (signal peptide cleavage) in Nocardia vermiculata

Class: Protein modification. Proteins placed by automatic annotation (unreviewed entries).

Other members. Genes: lspA (HGA08_21870, A0A846Y4S5), lspA (HGA08_27305, A0A846Y4Y4)
